Enzyme classification > EC_2 transferases > EC_2.7 transferase transferring phosphorus-containing group
Eragrostis curvula, MapMan bin assignment (PLAZA 5.0)

Identifier: 50.2.7
Parent bin: Enzyme classification > EC_2 transferases

Genes assigned to this bin (733):
EJB05_00012, EJB05_00025, EJB05_00400, EJB05_00434, EJB05_00439, EJB05_00440, EJB05_00441, EJB05_00442, EJB05_00444, EJB05_00445, EJB05_00446, EJB05_00447, EJB05_00450, EJB05_00451, EJB05_00454, EJB05_00456, EJB05_00458, EJB05_00459, EJB05_00465, EJB05_00466, EJB05_00467, EJB05_00468, EJB05_00506, EJB05_00507, EJB05_00508,
EJB05_00516, EJB05_00517, EJB05_00631, EJB05_00988, EJB05_00990, EJB05_00996, EJB05_01000, EJB05_01003, EJB05_01004, EJB05_01005, EJB05_01006, EJB05_01010, EJB05_01453, EJB05_01454, EJB05_01539, EJB05_01551, EJB05_01561, EJB05_01721, EJB05_01724, EJB05_01726, EJB05_01727, EJB05_01773, EJB05_01774, EJB05_01776, EJB05_01940,
EJB05_01941, EJB05_01942, EJB05_02105, EJB05_02142, EJB05_02144, EJB05_02147, EJB05_02173, EJB05_02175, EJB05_02244, EJB05_02266, EJB05_02425, EJB05_02529, EJB05_02541, EJB05_02586, EJB05_02641, EJB05_02661, EJB05_02849, EJB05_02853, EJB05_02857, EJB05_02942, EJB05_02954, EJB05_02964, EJB05_02966, EJB05_02970, EJB05_03239,
EJB05_03246, EJB05_04313, EJB05_04362, EJB05_04539, EJB05_04556, EJB05_04833, EJB05_04834, EJB05_04844, EJB05_04888, EJB05_05109, EJB05_05355, EJB05_05725, EJB05_06019, EJB05_06070, EJB05_06111, EJB05_06151, EJB05_06357, EJB05_06495, EJB05_07016, EJB05_07218, EJB05_07253, EJB05_07367, EJB05_07832, EJB05_07951, EJB05_08189,
EJB05_08358, EJB05_08515, EJB05_08530, EJB05_08665, EJB05_08667, EJB05_08765, EJB05_09118, EJB05_09193, EJB05_09372, EJB05_09476, EJB05_09484, EJB05_09503, EJB05_09684, EJB05_09825, EJB05_09832, EJB05_09838, EJB05_10515, EJB05_10640, EJB05_10874, EJB05_11007, EJB05_11046, EJB05_11642, EJB05_11765, EJB05_11778, EJB05_11861,
EJB05_11864, EJB05_11865, EJB05_11884, EJB05_11885, EJB05_11891, EJB05_12033, EJB05_12034, EJB05_12038, EJB05_12056, EJB05_12057, EJB05_12058, EJB05_12059, EJB05_12064, EJB05_12076, EJB05_12145, EJB05_12151, EJB05_12522, EJB05_12888, EJB05_13132, EJB05_13133, EJB05_13135, EJB05_13324, EJB05_13564, EJB05_13566, EJB05_13617,
EJB05_13644, EJB05_13648, EJB05_13978, EJB05_14010, EJB05_14027, EJB05_14097, EJB05_14124, EJB05_14501, EJB05_14614, EJB05_14617, EJB05_14624, EJB05_14626, EJB05_14717, EJB05_14969, EJB05_14970, EJB05_15113, EJB05_15169, EJB05_15378, EJB05_15508, EJB05_15510, EJB05_15512, EJB05_15513, EJB05_15644, EJB05_15658, EJB05_15680,
EJB05_15689, EJB05_15802, EJB05_15803, EJB05_15807, EJB05_15808, EJB05_15952, EJB05_15987, EJB05_15989, EJB05_15990, EJB05_15993, EJB05_15994, EJB05_15995, EJB05_16004, EJB05_16006, EJB05_16007, EJB05_16314, EJB05_16315, EJB05_16325, EJB05_16442, EJB05_16524, EJB05_16533, EJB05_16739, EJB05_16916, EJB05_16918, EJB05_16966,
EJB05_16977, EJB05_17034, EJB05_17060, EJB05_17249, EJB05_17472, EJB05_17478, EJB05_17633, EJB05_18083, EJB05_18140, EJB05_18218, EJB05_18219, EJB05_18220, EJB05_18564, EJB05_18593, EJB05_18749, EJB05_19079, EJB05_19093, EJB05_19149, EJB05_19182, EJB05_19210, EJB05_19276, EJB05_19710, EJB05_19763, EJB05_19805, EJB05_19857,
EJB05_20296, EJB05_20338, EJB05_20354, EJB05_20562, EJB05_20660, EJB05_20688, EJB05_20719, EJB05_20773, EJB05_20790, EJB05_20791, EJB05_20792, EJB05_20793, EJB05_20933, EJB05_20995, EJB05_21201, EJB05_21229, EJB05_21318, EJB05_21706, EJB05_21719, EJB05_21941, EJB05_21942, EJB05_22180, EJB05_22253, EJB05_22429, EJB05_22449,
EJB05_22489, EJB05_22732, EJB05_22812, EJB05_22865, EJB05_22978, EJB05_22979, EJB05_23027, EJB05_23028, EJB05_23136, EJB05_23364, EJB05_23609, EJB05_23908, EJB05_23937, EJB05_24043, EJB05_24078, EJB05_24309, EJB05_24317, EJB05_24339, EJB05_24567, EJB05_24589, EJB05_24694, EJB05_24826, EJB05_24857, EJB05_24889, EJB05_24906,
EJB05_25017, EJB05_25019, EJB05_25077, EJB05_25083, EJB05_25232, EJB05_25255, EJB05_25378, EJB05_25450, EJB05_25526, EJB05_25534, EJB05_25737, EJB05_25739, EJB05_25755, EJB05_25756, EJB05_25794, EJB05_25810, EJB05_25811, EJB05_25812, EJB05_25962, EJB05_25970, EJB05_25981, EJB05_25982, EJB05_25983, EJB05_25984, EJB05_25985,
EJB05_25996, EJB05_25997, EJB05_26008, EJB05_26009, EJB05_26010, EJB05_26019, EJB05_26030, EJB05_26031, EJB05_26060, EJB05_26063, EJB05_26069, EJB05_26074, EJB05_26076, EJB05_26078, EJB05_26261, EJB05_26277, EJB05_26341, EJB05_26342, EJB05_26371, EJB05_26506, EJB05_26653, EJB05_26751, EJB05_26756, EJB05_26767, EJB05_26797,
EJB05_26875, EJB05_26940, EJB05_26941, EJB05_26951, EJB05_26952, EJB05_26965, EJB05_27885, EJB05_27944, EJB05_28088, EJB05_28092, EJB05_28342, EJB05_28398, EJB05_28407, EJB05_28514, EJB05_28519, EJB05_28595, EJB05_29117, EJB05_29128, EJB05_29165, EJB05_29176, EJB05_29185, EJB05_29339, EJB05_29359, EJB05_29361, EJB05_29362,
EJB05_29363, EJB05_29371, EJB05_29372, EJB05_29380, EJB05_29389, EJB05_29394, EJB05_29396, EJB05_29401, EJB05_29479, EJB05_29505, EJB05_29526, EJB05_29527, EJB05_29693, EJB05_30044, EJB05_30089, EJB05_30105, EJB05_30213, EJB05_30242, EJB05_30253, EJB05_30342, EJB05_30343, EJB05_30490, EJB05_30491, EJB05_30628, EJB05_30691,
EJB05_31012, EJB05_31018, EJB05_31480, EJB05_31492, EJB05_31494, EJB05_31505, EJB05_31506, EJB05_31510, EJB05_31511, EJB05_31512, EJB05_31687, EJB05_31704, EJB05_31705, EJB05_31706, EJB05_31707, EJB05_31708, EJB05_31709, EJB05_31710, EJB05_31711, EJB05_31712, EJB05_31713, EJB05_31739, EJB05_31745, EJB05_31790, EJB05_31889,
EJB05_32100, EJB05_32111, EJB05_32113, EJB05_32140, EJB05_32659, EJB05_32660, EJB05_32878, EJB05_32881, EJB05_32902, EJB05_32913, EJB05_32915, EJB05_33161, EJB05_33175, EJB05_33274, EJB05_33294, EJB05_33352, EJB05_33591, EJB05_33616, EJB05_33798, EJB05_33889, EJB05_33890, EJB05_34174, EJB05_34278, EJB05_34291, EJB05_34411,
EJB05_35356, EJB05_35399, EJB05_35529, EJB05_35720, EJB05_35830, EJB05_35832, EJB05_35833, EJB05_35849, EJB05_36076, EJB05_36128, EJB05_36171, EJB05_36172, EJB05_36176, EJB05_36188, EJB05_36191, EJB05_36192, EJB05_36194, EJB05_36249, EJB05_36258, EJB05_36604, EJB05_36673, EJB05_36723, EJB05_36727, EJB05_36728, EJB05_36733,
EJB05_36735, EJB05_36736, EJB05_36740, EJB05_36741, EJB05_36742, EJB05_36817, EJB05_36831, EJB05_36896, EJB05_36958, EJB05_36967, EJB05_37020, EJB05_37023, EJB05_37024, EJB05_37285, EJB05_37375, EJB05_37462, EJB05_37482, EJB05_37484, EJB05_37610, EJB05_37914, EJB05_37925, EJB05_37980, EJB05_38321, EJB05_38379, EJB05_38397,
EJB05_38476, EJB05_38510, EJB05_38821, EJB05_38992, EJB05_39171, EJB05_39258, EJB05_39288, EJB05_39598, EJB05_39776, EJB05_39791, EJB05_39929, EJB05_39990, EJB05_40000, EJB05_40195, EJB05_40255, EJB05_40509, EJB05_40515, EJB05_40561, EJB05_40636, EJB05_40860, EJB05_40922, EJB05_40971, EJB05_41235, EJB05_41244, EJB05_41330,
EJB05_41333, EJB05_41352, EJB05_41372, EJB05_41580, EJB05_41584, EJB05_41719, EJB05_41789, EJB05_41796, EJB05_41829, EJB05_41841, EJB05_41851, EJB05_41877, EJB05_41947, EJB05_41993, EJB05_42013, EJB05_42038, EJB05_42055, EJB05_42057, EJB05_42058, EJB05_42059, EJB05_42065, EJB05_42175, EJB05_42205, EJB05_42492, EJB05_42640,
EJB05_42650, EJB05_42671, EJB05_42675, EJB05_42682, EJB05_42685, EJB05_42700, EJB05_42701, EJB05_42704, EJB05_42705, EJB05_42710, EJB05_42711, EJB05_42714, EJB05_42715, EJB05_42722, EJB05_42737, EJB05_42738, EJB05_42744, EJB05_42753, EJB05_42769, EJB05_42972, EJB05_43230, EJB05_43231, EJB05_43452, EJB05_43684, EJB05_43750,
EJB05_43838, EJB05_43857, EJB05_43866, EJB05_43868, EJB05_43869, EJB05_43873, EJB05_44005, EJB05_44128, EJB05_44170, EJB05_44783, EJB05_44841, EJB05_44851, EJB05_44907, EJB05_44912, EJB05_44923, EJB05_45058, EJB05_45063, EJB05_45249, EJB05_45250, EJB05_45891, EJB05_46016, EJB05_46021, EJB05_46024, EJB05_46115, EJB05_46116,
EJB05_46176, EJB05_46431, EJB05_46446, EJB05_46499, EJB05_46511, EJB05_46578, EJB05_46601, EJB05_46604, EJB05_46606, EJB05_46613, EJB05_46624, EJB05_46746, EJB05_46836, EJB05_46940, EJB05_46956, EJB05_47066, EJB05_47073, EJB05_47327, EJB05_47328, EJB05_47329, EJB05_47361, EJB05_47362, EJB05_47465, EJB05_47479, EJB05_47980,
EJB05_48047, EJB05_48173, EJB05_48177, EJB05_48253, EJB05_48318, EJB05_48322, EJB05_48416, EJB05_48418, EJB05_48423, EJB05_48429, EJB05_48434, EJB05_48439, EJB05_48877, EJB05_48982, EJB05_49014, EJB05_49018, EJB05_49182, EJB05_49194, EJB05_49344, EJB05_49556, EJB05_49568, EJB05_49685, EJB05_49695, EJB05_49741, EJB05_49742,
EJB05_49833, EJB05_49919, EJB05_49942, EJB05_50070, EJB05_50078, EJB05_50083, EJB05_50084, EJB05_50085, EJB05_50182, EJB05_50535, EJB05_50654, EJB05_50963, EJB05_51013, EJB05_51050, EJB05_51135, EJB05_51137, EJB05_51361, EJB05_51541, EJB05_51575, EJB05_51628, EJB05_52366, EJB05_52373, EJB05_52471, EJB05_52609, EJB05_52650,
EJB05_52727, EJB05_52728, EJB05_52774, EJB05_52877, EJB05_52881, EJB05_52883, EJB05_52899, EJB05_52902, EJB05_52906, EJB05_52910, EJB05_52929, EJB05_53013, EJB05_53292, EJB05_53388, EJB05_53393, EJB05_53397, EJB05_53531, EJB05_53532, EJB05_53533, EJB05_53700, EJB05_53727, EJB05_53795, EJB05_53929, EJB05_53986, EJB05_53992,
EJB05_54141, EJB05_54236, EJB05_54344, EJB05_54357, EJB05_54361, EJB05_54368, EJB05_54371, EJB05_54989, EJB05_55000, EJB05_55115, EJB05_55117, EJB05_55123, EJB05_55195, EJB05_55228, EJB05_55256, EJB05_55273, EJB05_55276, EJB05_55278, EJB05_55279, EJB05_55289, EJB05_55338, EJB05_55380, EJB05_55382, EJB05_55441, EJB05_55442,
EJB05_55498, EJB05_55561, EJB05_55563, EJB05_55636, EJB05_55667, EJB05_55985, EJB05_56155, EJB05_56201, EJB05_56225, EJB05_56491, EJB05_56530, EJB05_56552, EJB05_56573, EJB05_56640, EJB05_56883, EJB05_56981, EJB05_57098, EJB05_57200, EJB05_57331, EJB05_57339, EJB05_57428, EJB05_57435, EJB05_57466, EJB05_57471, EJB05_57472,
EJB05_57635, EJB05_57636, EJB05_57637, EJB05_57641, EJB05_57723, EJB05_57751, EJB05_57960, EJB05_57994
